Organism: Mayetiola destructor. Proteins placed by automatic annotation (unreviewed entries).

Member: glutamate synthase (NADH) (EC 1.4.1.14). Genes: gs (A0A2U9K363)
  2 L-glutamate + NAD(+) = L-glutamine + 2-oxoglutarate + NADH + H(+) [RHEA:13753]

Pathway: nitrogen metabolism (energy metabolism) in Mayetiola destructor.
